Biotin biosynthesis in Aspergillus nidulans

Class: Cofactor biosynthesis. Proteins placed by automatic annotation (unreviewed entries).

Other members. Genes: biA1 (E0WB08), biB (E0WB09), biDA (E0WB11), biA2 (E0WWE4)
